(R)-mevalonate biosynthesis in Nicator chloris

Class: Metabolic intermediate biosynthesis. Proteins placed by automatic annotation (unreviewed entries).

Sub-pathway: (R)-mevalonate from acetyl-CoA
Step 2 of 3: hydroxymethylglutaryl-CoA synthase (EC 2.3.3.10). Genes: Hmgcs2 (NICCHL_R01785, A0A852HCY8), Hmgcs1 (NICCHL_R12346, A0A852HNT9)
  acetoacetyl-CoA + acetyl-CoA + H2O = (3S)-3-hydroxy-3-methylglutaryl-CoA + CoA + H(+) [RHEA:10188]
